Fatty acid oxidation in Pediococcus acidilactici ERR2221292
Subsystem of AGORA2 Pediococcus acidilactici ERR2221292, a genome-scale metabolic model of Pediococcus acidilactici ERR2221292, version 2.01. It holds 8 reactions and 5 genes.
Reactions are grouped by the subsystem they have in other AGORA2 strains.

1. acetyl-CoA C-acyltransferase (butanoyl-CoA) (r), EC 2.3.1.16
   Acetyl-CoA + Butanoyl-CoA ⇌ 3-Oxohexanoyl-CoA + CoA  (cytoplasm)
   Genes: ERR2221292.contigs.RAST.CDS.1571 or ERR2221292.contigs.RAST.CDS.1571

2. acetyl-CoA C-acyltransferase (hexanoyl-CoA) (r), EC 2.3.1.16
   Acetyl-CoA + Hexanoyl-CoA (n-C6:0CoA) ⇌ 3-Oxooctanoyl-CoA + CoA  (cytoplasm)
   Genes: ERR2221292.contigs.RAST.CDS.1571

3. acetyl-CoA C-acyltransferase (octanoyl-CoA) (r), EC 2.3.1.16
   Acetyl-CoA + Octanoyl-CoA (n-C8:0CoA) ⇌ 3-Oxodecanoyl-CoA + CoA  (cytoplasm)
   Genes: ERR2221292.contigs.RAST.CDS.1571

4. acetyl-CoA C-acyltransferase (decanoyl-CoA) (r), EC 2.3.1.16
   Acetyl-CoA + Decanoyl-CoA (n-C10:0CoA) ⇌ 3-Oxododecanoyl-CoA + CoA  (cytoplasm)
   Genes: ERR2221292.contigs.RAST.CDS.1571

5. acetyl-CoA C-acyltransferase (dodecanoyl-CoA) (r), EC 2.3.1.16
   Acetyl-CoA + Dodecanoyl-CoA (n-C12:0CoA) ⇌ 3-Oxotetradecanoyl-CoA + CoA  (cytoplasm)
   Genes: ERR2221292.contigs.RAST.CDS.1571

6. acetyl-CoA C-acyltransferase (tetradecanoyl-CoA) (r), EC 2.3.1.16
   Acetyl-CoA + Tetradecanoyl-CoA (n-C14:0CoA) ⇌ 3-oxopalmitoyl-CoA(4-) + CoA  (cytoplasm)
   Genes: ERR2221292.contigs.RAST.CDS.1571

7. Acetyl Coenzyme A Acp Transacylase, EC 2.3.1.38
   acyl carrier protein + Acetyl-CoA ⇌ Acetyl-ACP + CoA  (cytoplasm)
   Genes: ERR2221292.contigs.RAST.CDS.1715 and (ERR2221292.contigs.RAST.CDS.621 or ERR2221292.contigs.RAST.CDS.1719)

8. Malonyl Coenzyme A-Acp Transacylase, EC 2.3.1.85
   acyl carrier protein + Malonyl-CoA ⇌ CoA + Malonyl-[acyl-carrier protein]  (cytoplasm)
   Genes: ERR2221292.contigs.RAST.CDS.1717

Genes: ERR2221292.contigs.RAST.CDS.1571, ERR2221292.contigs.RAST.CDS.1715, ERR2221292.contigs.RAST.CDS.621, ERR2221292.contigs.RAST.CDS.1719, ERR2221292.contigs.RAST.CDS.1717